Organism: Oryctolagus cuniculus. Proteins placed by automatic annotation (unreviewed entries).

Sub-pathway: S-methyl-5-thio-alpha-D-ribose 1-phosphate from S-methyl-5'-thioadenosine (phosphorylase route)
Step 1 of 1: S-methyl-5'-thioadenosine phosphorylase (EC 2.4.2.28). Genes: MTAP (G1T2Z8)
  S-methyl-5'-thioadenosine + phosphate = 5-(methylsulfanyl)-alpha-D-ribose 1-phosphate + adenine [RHEA:11852]

Sub-pathway: L-methionine from S-methyl-5-thio-alpha-D-ribose 1-phosphate
Step 1 of 6: S-methyl-5-thioribose-1-phosphate isomerase (EC 5.3.1.23). Genes: MRI1 (G1TPW2)
  5-(methylsulfanyl)-alpha-D-ribose 1-phosphate = 5-(methylsulfanyl)-D-ribulose 1-phosphate [RHEA:19989]
Step 2 of 6: methylthioribulose 1-phosphate dehydratase (EC 4.2.1.109). Genes: APIP (G1U1X1)
  5-(methylsulfanyl)-D-ribulose 1-phosphate = 5-methylsulfanyl-2,3-dioxopentyl phosphate + H2O [RHEA:15549]
Step 3 of 6: acireductone synthase (EC 3.1.3.77). Genes: ENOPH1 (G1T659)
  5-methylsulfanyl-2,3-dioxopentyl phosphate + H2O = 1,2-dihydroxy-5-(methylsulfanyl)pent-1-en-3-one + phosphate [RHEA:21700]
Step 5 of 6: acireductone dioxygenase (Fe(2+)-requiring) (EC 1.13.11.54); acireductone dioxygenase (Ni(2+)-requiring) (EC 1.13.11.53). Genes: ADI1 (G1SDH5)
  1,2-dihydroxy-5-(methylsulfanyl)pent-1-en-3-one + O2 = 4-methylsulfanyl-2-oxobutanoate + formate + 2 H(+) [RHEA:24504]
  1,2-dihydroxy-5-(methylsulfanyl)pent-1-en-3-one + O2 = 3-(methylsulfanyl)propanoate + CO + formate + 2 H(+) [RHEA:14161]

Pathway: L-methionine biosynthesis via salvage pathway (amino-acid biosynthesis) in Oryctolagus cuniculus.
